L-leucine biosynthesis in Paracoccus alcaliphilus

Class: Amino-acid biosynthesis. Proteins placed by automatic annotation (unreviewed entries).

Sub-pathway: L-leucine from 3-methyl-2-oxobutanoate
Step 1 of 4: 2-isopropylmalate synthase (EC 2.3.3.13). Genes: leuA (SAMN04489859_100494, A0A1H8FKE2)
  3-methyl-2-oxobutanoate + acetyl-CoA + H2O = (2S)-2-isopropylmalate + CoA + H(+) [RHEA:21524]
Step 2 of 4: 3-isopropylmalate dehydratase (EC 4.2.1.33). Genes: leuC (SAMN04489859_101137, A0A1H8HZP5), leuD (SAMN04489859_101139, A0A1H8I128)
  (2R,3S)-3-isopropylmalate = (2S)-2-isopropylmalate [RHEA:32287]
Step 3 of 4: 3-isopropylmalate dehydrogenase (EC 1.1.1.85). Genes: leuB (SAMN04489859_102248, A0A1H8KIH4)
  (2R,3S)-3-isopropylmalate + NAD(+) = 4-methyl-2-oxopentanoate + CO2 + NADH [RHEA:32271]
Step 4 of 4: branched-chain-amino-acid transaminase (EC 2.6.1.42). Genes: ilvE (SAMN04489859_101212, A0A1H8IB14)
  L-isoleucine + 2-oxoglutarate = (S)-3-methyl-2-oxopentanoate + L-glutamate [RHEA:24801]
  L-leucine + 2-oxoglutarate = 4-methyl-2-oxopentanoate + L-glutamate [RHEA:18321]
  L-valine + 2-oxoglutarate = 3-methyl-2-oxobutanoate + L-glutamate [RHEA:24813]
